A KEGG organism pathway
Organism: Peromyscus maniculatus bairdii (prairie deer mouse) (Eukaryotes > Animals > Mammals > Rodents)
Derived from the reference map by orthology, which does not show that the pathway is active here.
Only part of this genome's gene assignments is listed here.

[Interactions and regulation (reference wiring, genes placed by orthology)]
* Hydrochloric acid activates 102921910 [PGA].

[Genes]
* Dpp4 (102915792): (RefSeq) dipeptidyl peptidase 4 isoform X1 [K01278; EC 3.4.14.5]
* Prcp (102918622): lysosomal Pro-X carboxypeptidase [K01285; EC 3.4.16.2]
* Cpb1 (102911874): carboxypeptidase B [K01291; EC 3.4.17.2]
* Cpa2 (102904555): carboxypeptidase A2 [K01298; EC 3.4.17.15]
* Cpb2 (102923043): carboxypeptidase B2 [K01300; EC 3.4.17.20]
* Cela3b (102922381): pancreatic endopeptidase E [K01345; EC 3.4.21.70]
* 102921514: pancreatic elastase II [K01346; EC 3.4.21.71]
* Mme (102911760): (RefSeq) neprilysin [K01389; EC 3.4.24.11]
* Mep1a (102927728): meprin A [K01395; EC 3.4.24.18]
* Fxyd2 (107402798): sodium/potassium-transporting ATPase subunit gamma (FXYD domain-containing ion transport regulator 2) [K01538]
* Atp1a2 (102904591): sodium/potassium-transporting ATPase subunit alpha-2 [K01539; EC 7.2.2.13]
* Atp1a4 (102905089): sodium/potassium-transporting ATPase subunit alpha-4 [K01539; EC 7.2.2.13]
* Atp1a3 (102915193): sodium/potassium-transporting ATPase subunit alpha-3 isoform X2 [K01539; EC 7.2.2.13]
* Atp1a1 (102919622): sodium/potassium-transporting ATPase subunit alpha-1 [K01539; EC 7.2.2.13]
* Atp1b1 (102913570): sodium/potassium-transporting ATPase subunit beta-1 [K01540]
* Atp1b2 (102921702): sodium/potassium-transporting ATPase subunit beta-2 [K01540]
* Atp1b4 (102925384): protein ATP1B4 [K01540]
* Kcnk5 (102912691): potassium channel subfamily K member 5 [K04916]
* Kcnq1 (102904108): potassium voltage-gated channel KQT-like subfamily member 1 [K04926]
* Kcnn4 (102905331): potassium intermediate/small conductance calcium-activated channel subfamily N member 4 [K04945]
* Kcnj13 (102927844): potassium inwardly-rectifying channel subfamily J member 13 [K05006]
* Slc6a19 (102903347): solute carrier family 6 (neurotransmitter transporter) member 19 [K05334]
* Slc1a1 (102923443): excitatory amino acid transporter 3 [K05612]
* Slc1a5 (102927670): solute carrier family 1 (neutral amino acid transporter), member 5 [K05616]
* Slc8a3 (102905844): solute carrier family 8 (sodium/calcium exchanger) [K05849]
* Slc8a1 (102906238): solute carrier family 8 (sodium/calcium exchanger) [K05849]
* Slc8a2 (102922110): solute carrier family 8 (sodium/calcium exchanger) [K05849]
* 102921910: pepsin A [K06002; EC 3.4.23.1]
* Col1a2 (102911968): collagen alpha-2(I) chain isoform X1 [K06236]
* Col1a1 (102914275): collagen alpha-1(I) chain [K06236]
* Col4a3 (102909425): collagen alpha-3(IV) chain [K06237]
* Col4a4 (102909746): collagen alpha-4(IV) chain isoform X2 [K06237]
* Col4a5 (102911634): collagen alpha-5(IV) chain isoform X1 [K06237]
* Col4a6 (102911965): collagen alpha-6(IV) chain [K06237]
* Col4a2 (102924640): collagen alpha-2(IV) chain [K06237]
* Col4a1 (102925176): collagen alpha-1(IV) chain [K06237]
* Col6a1 (102905010): collagen alpha-1(VI) chain [K06238]
* Col6a2 (102905328): collagen alpha-2(VI) chain isoform X1 [K06238]
* 102910629: collagen type VI alpha [K06238]
* Col6a5 (102910944): collagen alpha-5(VI) chain [K06238]
* Col6a6 (102911248): collagen alpha-6(VI) chain [K06238]
* Col6a3 (102922805): collagen alpha-3(VI) chain isoform X4 [K06238]
* Slc3a2 (102925969): (RefSeq) amino acid transporter heavy chain SLC3A2 isoform X1 [K06519]
* Col18a1 (102915242): collagen type XVIII alpha [K06823]
* Col17a1 (102908353): collagen type XVII alpha [K07603]
* Col9a2 (102903779): collagen alpha-2(IX) chain isoform X1 [K08131]
* Col9a1 (102915929): collagen alpha-1(IX) chain [K08131]
* Col9a3 (102916289): collagen alpha-3(IX) chain [K08131]
* Col14a1 (102922073): collagen type XIV alpha [K08133]
* Col15a1 (102918637): collagen type XV alpha [K08135]
* Slc16a10 (102928833): MFS transporter, MCT family, solute carrier family 16 (monocarboxylic acid transporters), member 10 [K08187]
* Cpa1 (102905683): carboxypeptidase A1 [K08779; EC 3.4.17.1]
* Cpa3 (102912200): carboxypeptidase A3 [K08780; EC 3.4.17.1]
* Ctrl (102923731): chymotrypsin-like protease [K09632; EC 3.4.21.-]
* Slc9a3 (102906744): solute carrier family 9 (sodium/hydrogen exchanger), member 3 [K12040]
* Slc7a8 (102924262): solute carrier family 7 (L-type amino acid transporter), member 8 [K13781]
* 102909711: solute carrier family 7 (L-type amino acid transporter), member 9/15 [K13868]
* Slc7a9 (102921656): solute carrier family 7 (L-type amino acid transporter), member 9/15 [K13868]
* Slc15a1 (102903504): solute carrier family 15 (oligopeptide transporter), member 1 [K14206]
* Slc38a2 (102926688): solute carrier family 38 (sodium-coupled neutral amino acid transporter), member 2 [K14207]
* Xpnpep2 (102927191): Xaa-Pro aminopeptidase 2 [K14208; EC 3.4.11.9]
* Slc36a3 (102904262): solute carrier family 36 (proton-coupled amino acid transporter) [K14209]
* Slc36a2 (102904576): solute carrier family 36 (proton-coupled amino acid transporter) [K14209]
* Slc36a1 (102904879): solute carrier family 36 (proton-coupled amino acid transporter) [K14209]
* Slc36a4 (102920044): solute carrier family 36 (proton-coupled amino acid transporter) [K14209]
* Slc3a1 (102928250): solute carrier family 3 (neutral and basic amino acid transporter), member 1 [K14210]
* Eln (102926961): elastin [K14211]
* Col13a1 (102923769): collagen type XIII alpha [K16617]
* Col7a1 (102918669): collagen type VII alpha [K16628]
* Col22a1 (102904017): collagen type XXII alpha [K16630]
* Col10a1 (102909828): collagen type X alpha [K19479]
* Col2a1 (102905122): collagen type II alpha [K19719]
* Col3a1 (102907808): collagen alpha-1(III) chain [K19720]
* Col5a2 (102908104): collagen alpha-2(V) chain isoform X1 [K19721]
* Col5a3 (102913633): collagen alpha-3(V) chain isoform X1 [K19721]
* Col11a2 (102915549): collagen alpha-2(XI) chain isoform X1 [K19721]
* Col11a1 (102918870): collagen alpha-1(XI) chain [K19721]
* Col24a1 (102918900): collagen alpha-1(XXIV) chain [K19721]
* Col5a1 (102922522): collagen alpha-1(V) chain isoform X1 [K19721]
* Col27a1 (102923511): collagen alpha-1(XXVII) chain isoform X1 [K19721]
* Col25a1 (102907472): collagen type XXV alpha [K24356]
* Col20a1 (102920608): collagen type XX alpha [K24357]

This pathway is Protein digestion and absorption - Peromyscus maniculatus bairdii (prairie deer mouse).
KEGG pathway pmav04974
Class: Organismal Systems > Digestive system

Protein is a dietary component essential for nutritional homeostasis in humans. Normally, ingested protein undergoes a complex series of degradative processes following the action of gastric, pancreatic and small intestinal enzymes. The result of this proteolytic activity is a mixture of amino acids and small peptides. Amino acids (AAs) are transported into the enterocyte (intestinal epithelial cell) by a variety of AA transporters that are specific for cationic (basic) AA, neutral AA, and anionic (acidic) AA. Small peptides are absorbed into enterocytes by the PEPT1 transporter. Inside enterocytes peptides are hydrolyzed, and the resulting amino acids are released together with those absorbed by AA transporters into blood via multiple, basolateral, AA transporters. Hydrolysis-resistant peptides, however, are transported out of the cells by a basolateral peptide transporter that has not been identified molecularly.
